Siroheme biosynthesis in Pseudobacillus wudalianchiensis

Class: Porphyrin-containing compound metabolism. Proteins placed by automatic annotation (unreviewed entries).

Sub-pathway: sirohydrochlorin from precorrin-2
Step 1 of 1: precorrin-2 dehydrogenase (EC 1.3.1.76). Genes: A8F95_15070 (A0A1B9ADV8), A8F95_10960 (A0A1B9ANF7)
  precorrin-2 + NAD(+) = sirohydrochlorin + NADH + 2 H(+) [RHEA:15613]
